S-adenosyl-L-methionine biosynthesis in Tepidimonas alkaliphilus

Class: Amino-acid biosynthesis. Proteins placed by automatic annotation (unreviewed entries).

Sub-pathway: S-adenosyl-L-methionine from L-methionine
Step 1 of 1: methionine adenosyltransferase (EC 2.5.1.6). Genes: metK (Talka_01103, A0A554W9G6)
  L-methionine + ATP + H2O = S-adenosyl-L-methionine + phosphate + diphosphate [RHEA:21080]
